seleno-amino acid biosynthesis (plants)

Organism: Musa balbisiana
Source: MbalbisianaCyc enzyme list, placed on PMN pathways by enzyme name (computationally predicted pathway/genome database)

Reactions in order:
1. L-serine + acetyl-CoA => O-acetyl-L-serine + coenzyme A (EC 2.3.1.30; SERINE-O-ACETTRAN-RXN)
   enzyme: serine acetyltransferase, encoded by ITC1587_BCHR5_G13774, ITC1587_BCHR2_G03945, ITC1587_BCHRUN_RANDOM_G34919, ITC1587_BCHR3_G06921, ITC1587_BCHR6_G17417, ITC1587_BCHR8_G24457
2. O-acetyl-L-serine + hydrogen selenide => L-selenocysteine + acetate + H+ (EC 2.5.1.47; RXN-12726)
   no enzyme is linked to this step in the database
3. L-selenocysteine + O-phospho-L-homoserine => phosphate + L-selenocystathionine (EC 2.5.1; RXN-12728)
   no enzyme is linked to this step in the database
4. L-selenocystathionine + H2O => seleno-L-homocysteine + pyruvate + ammonium (EC 4.4.1.13; RXN-12729)
   enzyme: cysteine-S-conjugate beta-lyase, encoded by ITC1587_BCHR6_G18203
5. seleno-L-homocysteine + 5-methyltetrahydropteroyl tri-L-glutamate => L-selenomethionine + tetrahydropteroyl tri-L-glutamate (EC 2.1.1.14; RXN-12730)
   no enzyme is linked to this step in the database

Genes (7): ITC1587_BCHR5_G13774, ITC1587_BCHR2_G03945, ITC1587_BCHRUN_RANDOM_G34919, ITC1587_BCHR3_G06921, ITC1587_BCHR6_G17417, ITC1587_BCHR8_G24457, ITC1587_BCHR6_G18203

Identifier: PWY-6936
Synonyms: Se-amino acid biosynthesis; L-selenocysteine and L-selenomethionine biosynthesis
Pathway class: Other Amino Acid Biosynthesis
Evidence in the reference record: computational

Summary (from the reference record of this pathway):
General Background Selenium is an essential micronutrient for animals and humans but has not yet been proven to be an essential micronutrient for land plants [PMID 11683552, 16307305]. There is evidence, however, of Chlamydomonas proteins that contains a selenocysteine residue suggesting that algal species might also require Se0 [PMID 17105189, 12110581]. The health requirement of Se0 for humans and animals can be met by crops and forage plants that contain selenocompounds. Helianthus annuus among the oilseed crops was shown to be a good source for this micronutrient [PMID 15012198]. In addition, there is evidence that certain seleno-compounds, including selenomethionine, have anti-carcinogenic properties [PMID 14748935]. Despite its importance as a micronutrient, higher concentrations of Se0 are toxic to humans, other animals, and plants largely because transporters and enzymes involved in sulfur and sulfo-compound metabolism can often erroneously substitute Se0 for sulfur and can misincorporate seleno-amino acids into proteins [PMID 21913064, 12753978, 16661781]. In general, plants take up both selenate and selenite from soil. A series of reduction steps converts selenate to selenide / hydrogen selenide and this is assimilated into the seleno-amino acids selenocysteine and selenomethionine [PMID 19309459]. In Se accumulator plants, these seleno-amino acids may be modified to create organic seleno-compounds for storage. Seasonal weeds like Silene gallica and Avena sterilis ludoviciana along with perennial weeds like Cirsium arvense employ this strategy and accumulate high amounts of Se0 [PMID 19800657]. Se accumulation can help to protect plants against attacks by prairie dogs, insects, and fungi (see refs in [PMID 21628258]). Other plants, like Arabidopsis thaliana col generate seleno-compounds as well, but rather than storing them, they transform them into less toxic volatile compounds such as dimethyl selenide (DMSe) that can then be released from the plants [PMID 10759525]. This process is also called phytovolatilization [PMID 19656903]. While these strategies directly benefit the plants that employ them, they can also be put to use for the phytoremediation of seleniferous soils that contain dangerously high amounts of Se0. Numerous insights into endogenous seleno-compound metabolism in plants have been gained through efforts to engineer plants that show improved selenium phytoremediation abilities [PMID 15005814, 19800657, 19893365, 17445958, 10759525]. About this pathway Selenocysteine formation likely parallels the cysteine biosynthetic pathway in plants, and may use many of the same enzymes.The first step in cysteine biosynthesis involes a serine acetyltransferase (SAT). While there is definite evidence of enzymes capable of producing O-acetyl-L-serine in Arabidopsis and many other plant species, these enzymes have not yet been explicitly linked to selenium metabolism in planta. In fact, when SAT activity is compared across different Astragalus species that accumulate vastly different levels of selenium, no correlation is detected [PMID 15941393]. Selenocysteine formation is likely to be catalyzed by O-acetyl-L-serine (thiol) lyase (OAS-TL) enzymes and selenocysteine production in the presence of O-acteyl-serine has been measured in a number of plants including including Pisum sativum (pea), clover, and several Astralagus species. This activity could be competitively inhibited by sulfur, and conversely, cysteine biosynthesis could be competetively inhibited by selenium, arguing that these reactions are catalyzed by the same enzymes. Direct evidence for OAS-TL-based production of selenocysteine has only been demonstrated in the bacteria Paracoccus denitrificans to date [PMID 14692], but it is likely that plant OAS-TLs catalyze this reaction, too. L-selenocystathionine production probably depends on the activity of the cystathionine synthase enzymes that play a comparable role in sulfate metabolism. Over-expression of an Arabidopsis CGS1 enzyme in Brassica juncea appears to increase flux through this pathway and leads to higher levels of volatile selenium compound production [PMID 14618405]. Evidence for activity of the next enzyme in the pathway, β-(seleno)cystathionine lyase can be detected in plant extracts from several species including selenium non-accumulators, such as spinach (see L-cystathione β-lyase / β L-selenocystathionase ), pea and Se accumulators, such as Astragalus bisulcatus. As seen for many other enzymes in this pathway, it is active with both the sulfur and selenium analogs. The final step toward selenomethionine biosynthesis could be catalyzed by at least three different types of enzymes if the proteins involved in methionine biosynthesis II also participate in selenomethionine (Se-Met) metabolism. For instance, E.coli has both cobalamin-dependent (2.1.1.13) and cobalamin-independent enzymes (2.1.1.14) that can catalyze the formation of Se-Met [PMID 11078203]. No cobalamin-independent candidates have been found in Arabidopsis. On the other hand, it does have three cobalamin-independent methionine synthases (see 2.1.14) which could also potentially accept selenohomocysteine, but their role in seleno-amino acid biosynthesis has not yet been tested [PMID 15024005]. These seleno-amino acids can be misincorporated during protein synthesis. To prevent this, selenium accumulating or hyperaccumulating plants typically transform them into non-coding seleno-amino acids, such as Se-methylselenocysteine or other related compounds. Non-accumulating plants employ a different strategy and further metabolize these seleno-amino acids into the production of volatile compounds that can be released into the atmosphere [PMID 16307305].
